Carbon fixation pathways in prokaryotes - Candidatus Riesia pediculicola
KEGG pathway rip00720
Organism: Candidatus Riesia pediculicola (Prokaryotes > Bacteria > Enterobacteria > Riesia)
The steps and any description are KEGG's general ones. This genome's genes are matched to them by orthology.
Only part of this genome's gene assignments is listed here.
Class: Metabolism > Energy metabolism

Carbon fixation is an important pathway for autotrophs living in various environments. Plants and cyanobacteria fix CO2 as organic compounds using solar energy mainly by the reductive pentose phosphate cycle (also called Calvin cycle, Calvin-Benson cycle, or Calvin-Benson-Bassham cycle). There are, at least, five additional carbon fixation pathways known to exist in autotrophic bacteria and archaea, which differ in reducing compounds, energy source, and oxygen sensitivity of enzymes. (i) The reductive citric acid cycle (Arnon-Buchanan cycle) is found in microaerophiles and anaerobes, such as green sulfur bacteria. In one complete turn of this cycle, four molecules of CO2 are fixed by the enzymes that are sensitive to oxygen, resulting in the production of one molecule of oxaloacetate, which is itself an intermediate of the cycle. (ii) The reductive acetyl-CoA pathway (Wood-Ljungdahl pathway) is found in strictly anaerobic bacteria and archaea (Proteobacteria, Planctomycetes, Spirochaetes, and Euryarchaeota), some of which are methane-forming. A bifunctional enzyme, carbon monoxide dehydrogenase/acetyl-CoA synthase, catalyzes the reactions from CO2 to CO and from CO2 to a methyl group, and then to generate acetyl-CoA. (iii) The 3-hydroxypropionate bicycle is found in some green non-sulphur bacteria of the family Chloroflexaceae. In one complete turn of this bicycle, three molecules of bicarbonate are converted into one molecule of pyruvate. In addition, this bicycle provides the secondary benefit of useful intermediates for biosynthesis: acetyl-CoA, glyoxylate, and succinyl-CoA. (iv) The hydroxypropionate-hydroxybutyrate cycle is found in aerobic Crenarchaeota, Acidianus, Metallosphaera, and Sulfolobales. Some of the intermediates and the carboxylation reactions are the same as in the 3-hydroxypropionate bicycle. One complete turn of this cycle generates two molecules of acetyl-CoA, one of which is reutilized in the the cycle and the other is removed for cell material biosynthesis. (v) The dicarboxylate-hydroxybutyrate cycle was named after its intermediates: succinate (a kind of dicarboxylate) and hydroxybutyrate. This cycle has been found only in Ignicoccus hospitals, a strictly anaerobic hyperthermophilic archaea. Recent genome study suggests that this cycle may exist in Desulfurococcales (to which Ignicoccus belongs) and Thermoproteales (a taxon close to the origin of archaea). The first half of the cycle, from acetyl-CoA to succinate-CoA, corresponds to the reductive citric acid cycle and the latter half of the cycle, from succinate-CoA to two molecules of acetyl-CoA, corresponds to the hydroxypropionate-hydroxybutyrate cycle.

## Phosphate acetyltransferase-acetate kinase pathway, acetyl-CoA => acetate (module M00579, complete in this genome)
Step 1: Acetyl-CoA <=> Acetyl phosphate. Acetyl-CoA + Orthophosphate <=> CoA + Acetyl phosphate (R00230, EC 2.3.1.8). Catalysed by phosphate acetyltransferase: RIEPE_0509.
Step 2: Acetyl phosphate <=> Acetate. ATP + Acetate <=> ADP + Acetyl phosphate (R00315, EC 2.7.2.1). Catalysed by acetate kinase: ackA (RIEPE_0510).

## Further reactions
  Acetyl-CoA => Malonyl-CoA. ATP + Acetyl-CoA + HCO3- <=> ADP + Orthophosphate + Malonyl-CoA (R00742, EC 6.4.1.2). Catalysed by acetyl-CoA carboxylase, biotin carboxylase subunit: accC1 (RIEPE_0008), accC2 (RIEPE_0013); acetyl-CoA carboxylase carboxyl transferase subunit alpha: accA (RIEPE_0349); acetyl-CoA carboxylase carboxyl transferase subunit beta: accD (RIEPE_0506); acetyl-CoA carboxylase biotin carboxyl carrier protein: accB1 (RIEPE_0007), accB2 (RIEPE_0014).
  Succinate <=> Fumarate. Quinone + Succinate <=> Hydroquinone + Fumarate (R02164, EC 1.3.5.1). Catalysed by succinate dehydrogenase flavoprotein subunit: sdhA (RIEPE_0230); succinate dehydrogenase iron-sulfur subunit: RIEPE_0231; succinate dehydrogenase cytochrome b subunit: sdhC (RIEPE_0228); succinate dehydrogenase membrane anchor subunit: sdhD (RIEPE_0229).
  Fumarate <=> (S)-Malate. (S)-Malate <=> Fumarate + H2O (R01082, EC 4.2.1.2). Catalysed by fumarate hydratase, class II: fumC (RIEPE_0036).
  Succinate => Succinyl-CoA. ATP + Succinate + CoA <=> ADP + Orthophosphate + Succinyl-CoA (R00405, EC 6.2.1.5). Catalysed by succinyl-CoA synthetase alpha subunit: RIEPE_0235; succinyl-CoA synthetase beta subunit: RIEPE_0234.
  10-Formyltetrahydrofolate => 5,10-Methenyltetrahydrofolate. 5,10-Methenyltetrahydrofolate + H2O <=> 10-Formyltetrahydrofolate + H+ (R01655, EC 3.5.4.9). Catalysed by methylenetetrahydrofolate dehydrogenase (NADP+) / methenyltetrahydrofolate cyclohydrolase: RIEPE_0300.
  5,10-Methenyltetrahydrofolate => 5,10-Methylenetetrahydrofolate. 5,10-Methylenetetrahydrofolate + NADP+ <=> 5,10-Methenyltetrahydrofolate + NADPH (R01220, EC 1.5.1.5). Catalysed by methylenetetrahydrofolate dehydrogenase (NADP+) / methenyltetrahydrofolate cyclohydrolase: RIEPE_0300.

## Modules complete in this genome
  Phosphate acetyltransferase-acetate kinase pathway, acetyl-CoA => acetate (M00579)
